1796606.3 (emmamglass/ProbioticsAndWomensHealth): Sulfur metabolism
Organism: Cupriavidus nantongensis
8 reactions and 20 genes.
The model file names no subsystems; reactions are grouped by the subsystem or pathway that their identifiers have in BiGG, VMH, KEGG or MetaCyc, so a group may be only a fragment of its pathway.
The model names genes by KEGG entries, such as pam:PANA_1376. These are probably homologs, not this organism's own genes.

reaction | equation | compartment | EC | gene rule | PMID
rxn07204_c: alkanesulfonate, reduced-FMN:oxygen oxidoreductase | Alkanesulfonate + O2 + FMNH2 <=> H2O + FMN + Sulfite + RCHO | cytosol | 1.14.14.5 | pam:PANA_1376 or cti:RALTA_A1783 or ava:Ava_2443 or arh:AHiyo8_35660 or cti:RALTA_B1564 or cti:RALTA_A1785 or bra:BRADO4512 | -
rxn33736_c: Phosphoadenylyl-Sulfate Reductase (Thioredoxin) | 3-phosphoadenylylsulfate + trdrd <=> Adenosine 3-5-bisphosphate + H+ + Sulfite + trdox | cytosol | 1.8.4.8 | tha:TAM4_506 or cti:RALTA_A2471 or mmyr:MXMO3_01509 | -
rxn00378_c: Sulfite:ferricytochrome-c oxidoreductase | H2O + Sulfite + 2 Cytochrome c3+ <=> Sulfate + 3 H+ + 2 Cytochrome c2+ | cytosol | 1.8.2.1 | pue:FV140_19685 | -
rxn16341_c: hydrogen-sulfide:flavocytochrome c oxidoreductase | 2 Cytochrome c3+ + H2S <=> S + H+ + 2 Cytochrome c2+ | cytosol | 1.8.2.3 | mgm:Mmc1_2995 or cti:RALTA_A3029 or cti:RALTA_A3028 or rev:HUE57_13730 | -
rxn32966_c: Sulfite oxidase | H2O + O2 + Sulfite => H2O2 + Sulfate + H+ | cytosol | 1.8.3.1 | dai:Desaci_1434 or bced:DM42_6469 | -
rxn01416_c: thiosulfate:cyanide sulfurtranserase | HCN + H2S2O3 <=> Thiocyanate + H+ + Sulfite | cytosol | 2.8.1.1 | rme:Rmet_6200 or cti:RALTA_A2240 | -
rxn16343_c: dimethyl sulfide:menaquinone oxidoreductase | Methyl sulfide + H2O + mql7 <=> DMSO + Menaquinol | cytosol | 1.8.5.3 | dal:Dalk_4207 | -
rxn00949_c: L-Homocysteine Hydrogen-Sulfide-Lyase (Deaminating; 2-Oxobutanoate-Forming) | H2O + Homocysteine => NH3 + H+ + 2-Oxobutyrate + H2S | cytosol | 4.4.1.2 | - | -

Genes: pam:PANA_1376, cti:RALTA_A1783, ava:Ava_2443, arh:AHiyo8_35660, cti:RALTA_B1564, cti:RALTA_A1785, bra:BRADO4512, tha:TAM4_506, cti:RALTA_A2471, mmyr:MXMO3_01509, pue:FV140_19685, mgm:Mmc1_2995, cti:RALTA_A3029, cti:RALTA_A3028, rev:HUE57_13730, dai:Desaci_1434, bced:DM42_6469, rme:Rmet_6200, cti:RALTA_A2240, dal:Dalk_4207